NDUFB6
Organism: Homo sapiens
Evidence: text mining, prediction, high-throughput screens or automatic expansion of pathway diagrams; not curated as such by hand
Identifier: O95139
Protein name: NADH dehydrogenase [ubiquinone] 1 beta subcomplex subunit 6

Text-mined or predicted regulation:
- AR (Androgen receptor) induces transcription of NDUFB6 [ExTRI; PMID 18302198]
- JUN (Transcription factor Jun) induces transcription of NDUFB6 [ExTRI; PMID 19487245]
- MTF2 (Metal-response element-binding transcription factor 2) induces transcription of NDUFB6 [ExTRI; PMID 10976042]
- Transcription factors without a cited paper, each regulates transcription of NDUFB6: CEBPA, E2F1, EGR1, ETS1, FOS, FOXA1, HNF4A, STAT1, TAL1, TFAP2C [PAZAR, DoRothEA confidence D]; CTCF [ENCODE-proximal, PAZAR, DoRothEA confidence D]